Lipid metabolism > fatty acid biosynthesis > endoplasmic reticulum-localized fatty acid elongase (FAE) system > fatty acid elongation complex > condensing enzyme activities
Daucus carota, MapMan bin assignment (PLAZA 5.0)

Identifier: 5.1.6.1.4
Parent bin: Lipid metabolism > fatty acid biosynthesis > endoplasmic reticulum-localized fatty acid elongase (FAE) system > fatty acid elongation complex
Child terms with annotated genes: Lipid metabolism > fatty acid biosynthesis > endoplasmic reticulum-localized fatty acid elongase (FAE) system > fatty acid elongation complex > condensing enzyme activities > 3-ketoacyl-CoA synthase (KCS) (27); Lipid metabolism > fatty acid biosynthesis > endoplasmic reticulum-localized fatty acid elongase (FAE) system > fatty acid elongation complex > condensing enzyme activities > condensing enzyme (ELO) (1)

Lipid metabolism > fatty acid biosynthesis > endoplasmic reticulum-localized fatty acid elongase (FAE) system > fatty acid elongation complex > condensing enzyme activities > 3-ketoacyl-CoA synthase (KCS) (27):
DCAR_030152 DCAR_030757 DCAR_003337 DCAR_002980 DCAR_030153 DCAR_004370 DCAR_017199 DCAR_030756 DCAR_017200 DCAR_030754 DCAR_022175 DCAR_022888 DCAR_013822 DCAR_027264 DCAR_009414 DCAR_006013 DCAR_002981 DCAR_030704 DCAR_005300 DCAR_020976 DCAR_030755 DCAR_030753 DCAR_007244 DCAR_006238 DCAR_015237
DCAR_014324 DCAR_001247

Lipid metabolism > fatty acid biosynthesis > endoplasmic reticulum-localized fatty acid elongase (FAE) system > fatty acid elongation complex > condensing enzyme activities > condensing enzyme (ELO) (1):
DCAR_013990
